N-acetylmuramate degradation in Mannheimia varigena USDA-ARS-USMARC-1296

Class: Amino-sugar metabolism. Proteins placed by automatic annotation (unreviewed entries).

Member: N-acetylmuramic acid 6-phosphate etherase (EC 4.2.1.126). Genes: murQ (X808_13580, W0QDD8)
  N-acetyl-D-muramate 6-phosphate + H2O = N-acetyl-D-glucosamine 6-phosphate + (R)-lactate [RHEA:26410]
